Organism: Rattus norvegicus (translated from human by orthology)

Regulation collected from pathway and interaction resources:
- Tph1 (Tryptophan 5-hydroxylase 1) activates [this gene product] [CellTalkDB, Fantom5, HPMR, Wang, iTALK; PMID 32196115, 10953292]
- A0A0G2JSI8 regulates transcription of [this gene product] [HTRIdb; PMID 20610535]
- Foxp3 regulates transcription of [this gene product] [HTRIdb; PMID 20554955]
- Binding partners, no direction known: Mpdz [DOMINO, SPIKE; PMID 11150294]

Target: A6JWG0
Identifier: A6JWG0